ADAM9
Organism: Gallus gallus

Receptors in cell-cell communication lists:
ITGA1 (Integrin alpha-1 (Fragment)): listed by ConnectomeDB2025; inferred from the human pair; PMID 15361064
ITGA3: listed by ConnectomeDB2025; inferred from the human pair; PMID 15361064
ITGA6 (Integrin alpha-6): listed by ConnectomeDB2025; inferred from the human pair; PMID 10825303, 15361064
ITGAV (Integrin alpha-V): listed by ConnectomeDB2025; inferred from the human pair; PMID 11162558, 15361064
ITGB1 (Integrin beta-1): listed by ConnectomeDB2025; inferred from the human pair; PMID 10825303, 15361064
ITGB5: listed by ConnectomeDB2025; inferred from the human pair; PMID 11162558